Organism: Ovis aries

Receptors in cell-cell communication lists:
1. ENSOARG00020029101: listed by ConnectomeDB2025; inferred from the human pair; PMID 19861682

Ligand: ENSOARG00020009968